A KEGG organism pathway
Organism: Clostridium tagluense (Prokaryotes > Bacteria > Clostridia > Clostridium)
Projected from a reference pathway through KEGG orthologs, so not all of it need apply to this organism.

Reaction sequence 1:
(1) Pantothenate => D-4'-Phosphopantothenate. ATP + Pantothenate <=> ADP + D-4'-Phosphopantothenate (R03018, EC 2.7.1.33). Catalysed by type III pantothenate kinase: LL095_21220.
(2) D-4'-Phosphopantothenate => (R)-4'-Phosphopantothenoyl-L-cysteine. CTP + D-4'-Phosphopantothenate + L-Cysteine <=> CMP + Diphosphate + (R)-4'-Phosphopantothenoyl-L-cysteine (R04231, EC 6.3.2.5). Catalysed by phosphopantothenoylcysteine decarboxylase / phosphopantothenate---cysteine ligase: coaBC (LL095_14495).
(3) (R)-4'-Phosphopantothenoyl-L-cysteine => Pantetheine 4'-phosphate. (R)-4'-Phosphopantothenoyl-L-cysteine <=> Pantetheine 4'-phosphate + CO2 (R03269, EC 4.1.1.36). Catalysed by phosphopantothenoylcysteine decarboxylase / phosphopantothenate---cysteine ligase: coaBC.
(4) Pantetheine 4'-phosphate <=> Dephospho-CoA. ATP + Pantetheine 4'-phosphate <=> Diphosphate + Dephospho-CoA (R03035, EC 2.7.7.3). Catalysed by pantetheine-phosphate adenylyltransferase: coaD (LL095_14405).
(5) Dephospho-CoA => CoA. ATP + Dephospho-CoA <=> ADP + CoA (R00130, EC 2.7.1.24). Catalysed by dephospho-CoA kinase: coaE (LL095_15920).

Reaction sequence 2 (genes listed for only part of it):
(1) L-Valine <=> 3-Methyl-2-oxobutanoic acid. L-Valine + 2-Oxoglutarate <=> 3-Methyl-2-oxobutanoic acid + L-Glutamate (R01214, EC 2.6.1.42). Catalysed by branched-chain amino acid aminotransferase: LL095_01240, LL095_15300.
(2) 3-Methyl-2-oxobutanoic acid => 2-Dehydropantoate. 5,10-Methylenetetrahydrofolate + 3-Methyl-2-oxobutanoic acid + H2O <=> Tetrahydrofolate + 2-Dehydropantoate (R01226, EC 2.1.2.11). Catalysed by 3-methyl-2-oxobutanoate hydroxymethyltransferase: panB (LL095_17985).
(3) 2-Dehydropantoate <=> (R)-Pantoate. Reaction R02472. No gene is listed for this step.
(4) New starting compound: L-Aspartate => beta-Alanine. L-Aspartate <=> beta-Alanine + CO2 (R00489, EC 4.1.1.11). Catalysed by aspartate 1-decarboxylase: LL095_17995.
(5) (R)-Pantoate + beta-Alanine => Pantothenate. ATP + (R)-Pantoate + beta-Alanine <=> AMP + Diphosphate + Pantothenate (R02473, EC 6.3.2.1). Catalysed by pantoate--beta-alanine ligase: panC (LL095_17990).

Further reactions:
3-Aminopropanal => beta-Alanine. 3-Aminopropanal + NAD+ + H2O <=> beta-Alanine + NADH + H+ (R00904, EC 1.2.1.3). Catalysed by aldehyde dehydrogenase (NAD+): LL095_21465.
CoA + Apo-[acyl-carrier protein] => Acyl-carrier protein + Adenosine 3',5'-bisphosphate. CoA + Apo-[acyl-carrier protein] <=> Adenosine 3',5'-bisphosphate + Acyl-carrier protein (R01625, EC 2.7.8.7, 2.7.8.-). Catalysed by holo-[acyl-carrier protein] synthase: acpS (LL095_19700); 4'-phosphopantetheinyl transferase: LL095_10840.
(R)-2,3-Dihydroxy-3-methylbutanoate => 3-Methyl-2-oxobutanoic acid. (R)-2,3-Dihydroxy-3-methylbutanoate <=> 3-Methyl-2-oxobutanoic acid + H2O (R04441, EC 4.2.1.9). Catalysed by dihydroxy-acid dehydratase: LL095_09325.
5,6-Dihydrouracil <=> Uracil. 5,6-Dihydrouracil + NAD+ <=> Uracil + NADH + H+ (R00977, EC 1.3.1.1). Catalysed by dihydropyrimidine dehydrogenase (NAD+) subunit PreT: LL095_03135; dihydropyrimidine dehydrogenase (NAD+) subunit PreA: preA (LL095_03140).
Pantetheine => Pantetheine 4'-phosphate. ATP + Pantetheine <=> ADP + Pantetheine 4'-phosphate (R02971, EC 2.7.1.33). Catalysed by type III pantothenate kinase: LL095_21220.
N-((R)-Pantothenoyl)-L-cysteine => (R)-4'-Phosphopantothenoyl-L-cysteine. ATP + N-((R)-Pantothenoyl)-L-cysteine <=> ADP + (R)-4'-Phosphopantothenoyl-L-cysteine (R04391, EC 2.7.1.33). Catalysed by type III pantothenate kinase: LL095_21220.

Name of this pathway: Pantothenate and CoA biosynthesis - Clostridium tagluense
KEGG pathway ctag00770
Class: Metabolism > Metabolism of cofactors and vitamins

Modules complete in this genome:
Coenzyme A biosynthesis, pantothenate => CoA (M00120)
